Pentose phosphate pathway - Sulfitobacter pontiacus
KEGG pathway spot00030
Organism: Sulfitobacter pontiacus (Prokaryotes > Bacteria > Alphaproteobacteria > Sulfitobacter)
Derived from the reference map by orthology, which does not show that the pathway is active here.
Only part of this genome's gene assignments is listed here.
Class: Metabolism > Carbohydrate metabolism

Pentose phosphate pathway (Pentose phosphate cycle) (module M00004, complete in this genome)
1) beta-D-Glucose 6-phosphate => D-Glucono-1,5-lactone 6-phosphate. beta-D-Glucose 6-phosphate + NADP+ <=> D-Glucono-1,5-lactone 6-phosphate + NADPH + H+ (R02736, EC 1.1.1.363, 1.1.1.49). Catalysed by glucose-6-phosphate 1-dehydrogenase: zwf (G6548_10425). Alternatively: beta-D-Glucose 6-phosphate + NAD+ <=> D-Glucono-1,5-lactone 6-phosphate + NADH + H+ (R10907, EC 1.1.1.363). Catalysed by glucose-6-phosphate 1-dehydrogenase: zwf.
2) D-Glucono-1,5-lactone 6-phosphate => 6-Phospho-D-gluconate. D-Glucono-1,5-lactone 6-phosphate + H2O <=> 6-Phospho-D-gluconate (R02035, EC 3.1.1.31). Catalysed by 6-phosphogluconolactonase: pgl (G6548_10420).
3) 6-Phospho-D-gluconate => D-Ribulose 5-phosphate. 6-Phospho-D-gluconate + NADP+ <=> D-Ribulose 5-phosphate + CO2 + NADPH + H+ (R01528, EC 1.1.1.44). Catalysed by 6-phosphogluconate dehydrogenase: gndA (G6548_04740). Alternatively: 6-Phospho-D-gluconate + NAD+ <=> D-Ribulose 5-phosphate + CO2 + NADH + H+ (R10221, EC 1.1.1.343). Catalysed by 6-phosphogluconate dehydrogenase: gndA.
4) D-Ribulose 5-phosphate <=> D-Xylulose 5-phosphate (R01529, EC 5.1.3.1). Catalysed by ribulose-phosphate 3-epimerase: G6548_05465.
5) From the product of step 3: D-Ribulose 5-phosphate <=> D-Ribose 5-phosphate. D-Ribose 5-phosphate <=> D-Ribulose 5-phosphate (R01056, EC 5.3.1.6). Catalysed by ribose 5-phosphate isomerase A: rpiA (G6548_07220).
6) D-Ribose 5-phosphate + D-Xylulose 5-phosphate <=> Sedoheptulose 7-phosphate + D-Glyceraldehyde 3-phosphate. Sedoheptulose 7-phosphate + D-Glyceraldehyde 3-phosphate <=> D-Ribose 5-phosphate + D-Xylulose 5-phosphate (R01641, EC 2.2.1.1). Catalysed by transketolase: tkt (G6548_08380).
7) Sedoheptulose 7-phosphate + D-Glyceraldehyde 3-phosphate <=> D-Erythrose 4-phosphate + D-Fructose 6-phosphate (R08575, EC 2.2.1.2). Catalysed by transaldolase: fsa (G6548_04440).
8) D-Erythrose 4-phosphate + D-Xylulose 5-phosphate <=> D-Fructose 6-phosphate + D-Glyceraldehyde 3-phosphate. D-Fructose 6-phosphate + D-Glyceraldehyde 3-phosphate <=> D-Erythrose 4-phosphate + D-Xylulose 5-phosphate (R01067, EC 2.2.1.1). Catalysed by transketolase: tkt.
9) D-Fructose 6-phosphate <=> alpha-D-Glucose 6-phosphate. alpha-D-Glucose 6-phosphate <=> D-Fructose 6-phosphate (R13199, EC 5.3.1.9). Catalysed by glucose-6-phosphate isomerase: pgi (G6548_10415).
10) alpha-D-Glucose 6-phosphate <=> beta-D-Glucose 6-phosphate (R02739, EC 5.3.1.9). Catalysed by glucose-6-phosphate isomerase: pgi.

Entner-Doudoroff pathway, glucose-6P => glyceraldehyde-3P + pyruvate (module M00008, complete in this genome)
1) beta-D-Glucose 6-phosphate => D-Glucono-1,5-lactone 6-phosphate. Reaction R02736 (zwf), as in step 1 of module M00004.
2) D-Glucono-1,5-lactone 6-phosphate => 6-Phospho-D-gluconate. Reaction R02035 (pgl), as in step 2 of module M00004.
3) 6-Phospho-D-gluconate => 2-Dehydro-3-deoxy-6-phospho-D-gluconate. 6-Phospho-D-gluconate <=> 2-Dehydro-3-deoxy-6-phospho-D-gluconate + H2O (R02036, EC 4.2.1.12). Catalysed by phosphogluconate dehydratase: G6548_04010.
4) 2-Dehydro-3-deoxy-6-phospho-D-gluconate <=> D-Glyceraldehyde 3-phosphate + Pyruvate (R05605, EC 4.1.2.14). Catalysed by 2-dehydro-3-deoxyphosphogluconate aldolase / (4S)-4-hydroxy-2-oxoglutarate aldolase: eda (G6548_04015).

Further reactions
  D-Fructose 1,6-bisphosphate <=> D-Glyceraldehyde 3-phosphate. D-Fructose 1,6-bisphosphate <=> Glycerone phosphate + D-Glyceraldehyde 3-phosphate (R01068, EC 4.1.2.13). Catalysed by fructose-bisphosphate aldolase, class I: G6548_10240.
  D-Ribose 5-phosphate <=> 5-Phospho-alpha-D-ribose 1-diphosphate. ATP + D-Ribose 5-phosphate <=> AMP + 5-Phospho-alpha-D-ribose 1-diphosphate (R01049, EC 2.7.6.1). Catalysed by ribose-phosphate pyrophosphokinase: G6548_13245.
  2-Dehydro-3-deoxy-D-gluconate => 2-Dehydro-3-deoxy-6-phospho-D-gluconate. ATP + 2-Dehydro-3-deoxy-D-gluconate <=> ADP + 2-Dehydro-3-deoxy-6-phospho-D-gluconate (R01541, EC 2.7.1.45). Catalysed by 2-dehydro-3-deoxygluconokinase: G6548_01045, G6548_15345.
  D-Fructose 1,6-bisphosphate => D-Fructose 6-phosphate. D-Fructose 1,6-bisphosphate + H2O <=> D-Fructose 6-phosphate + Orthophosphate (R00762, EC 3.1.3.11). Catalysed by fructose-1,6-bisphosphatase I: G6548_07330.
  alpha-D-Glucose 6-phosphate <=> beta-D-Fructose 6-phosphate (R02740, EC 5.3.1.9). Catalysed by glucose-6-phosphate isomerase: pgi.
  D-Gluconic acid => 2-Keto-D-gluconic acid. D-Gluconic acid + FAD <=> 2-Keto-D-gluconic acid + FADH2 (R01741, EC 1.1.99.3). Catalysed by gluconate 2-dehydrogenase alpha chain: G6548_15815; gluconate 2-dehydrogenase gamma chain: G6548_15810.
  D-Glycerate => 2-Phospho-D-glycerate. D-Glycerate + ATP <=> 2-Phospho-D-glycerate + ADP (R08572, EC 2.7.1.165). Catalysed by glycerate 2-kinase: G6548_15450.
  D-Ribose <=> D-Ribose 5-phosphate. ATP + D-Ribose <=> ADP + D-Ribose 5-phosphate (R01051, EC 2.7.1.15). Catalysed by ribokinase: G6548_02145.
  alpha-D-Ribose 1-phosphate <=> D-Ribose 5-phosphate (R01057, EC 5.4.2.2, 5.4.2.7). Catalysed by phosphopentomutase: G6548_13000; phosphomannomutase / phosphoglucomutase: G6548_14605.
  2-Deoxy-D-ribose 1-phosphate <=> 2-Deoxy-D-ribose 5-phosphate (R02749, EC 5.4.2.7). Catalysed by phosphopentomutase: G6548_13000.
  2-Deoxy-D-ribose 5-phosphate <=> D-Glyceraldehyde 3-phosphate. 2-Deoxy-D-ribose 5-phosphate <=> D-Glyceraldehyde 3-phosphate + Acetaldehyde (R01066, EC 4.1.2.4). Catalysed by deoxyribose-phosphate aldolase: deoC (G6548_00565).
  Deoxyribose <=> 2-Deoxy-D-ribose 5-phosphate. 2-Deoxy-D-ribose 5-phosphate + ADP <=> Deoxyribose + ATP (R02750, EC 2.7.1.15). Catalysed by ribokinase: G6548_02145.
  D-Ribose 1,5-bisphosphate => 5-Phospho-alpha-D-ribose 1-diphosphate. D-Ribose 1,5-bisphosphate + ATP <=> 5-Phospho-alpha-D-ribose 1-diphosphate + ADP (R06836, EC 2.7.4.23). Catalysed by ribose 1,5-bisphosphokinase: phnN (G6548_03675).

Modules complete in this genome
  Pentose phosphate pathway (Pentose phosphate cycle) (M00004)
  PRPP biosynthesis, ribose-5P => PRPP (M00005)
  Pentose phosphate pathway, oxidative phase, glucose-6P => ribulose-5P (M00006)
  Pentose phosphate pathway, non-oxidative phase, fructose-6P => ribose-5P (M00007)
  Entner-Doudoroff pathway, glucose-6P => glyceraldehyde-3P + pyruvate (M00008)
